# Viral life cycle - HIV-1 - Lactococcus protaetiae
KEGG pathway lack03250
Organism: Lactococcus protaetiae (Prokaryotes > Bacteria > Bacilli > Lactococcus)
The steps and any description are KEGG's general ones. This genome's genes are matched to them by orthology.
Class: Genetic Information Processing > Information processing in viruses

## Genes
* FLP15_04695: peptidylprolyl isomerase [K03767; EC 5.2.1.8]
